A KEGG organism pathway
Organism: Natrinema sp. J7-2 (Prokaryotes > Archaea > Methanobacteriota > Natrinema)
Genes are placed on KEGG's reference pathway by orthology. The organism may not use every step.
Only part of this genome's gene assignments is listed here.

[Genes]
* NJ7G_0653: DNA ligase, NAD-dependent [K01972; EC 6.5.1.2]
* NJ7G_2752: UvrD/REP helicase [K03657; EC 5.6.2.4]
* NJ7G_2437: excinuclease ABC subunit A [K03701]
* NJ7G_0638: excinuclease ABC subunit B [K03702]
* NJ7G_0645: excinuclease ABC subunit C [K03703]
* NJ7G_0614: Proliferating cell nuclear antigen, PCNA [K04802]
* NJ7G_0704: nucleic acid binding OB-fold tRNA/helicase-type [K07466]
* NJ7G_0768: DNA ligase I, ATP-dependent Dnl1 [K10747; EC 6.5.1.1, 6.5.1.6, 6.5.1.7]
* NJ7G_1410: type III restriction protein res subunit [K10843; EC 5.6.2.4]
* NJ7G_3223: DNA/RNA helicase, superfamily ii [K10843; EC 5.6.2.4]
* NJ7G_0270: helicase c2 [K10844; EC 5.6.2.3]
* NJ7G_0457: helicase c2 [K10844; EC 5.6.2.3]

This pathway is Nucleotide excision repair - Natrinema sp. J7-2.
KEGG pathway nat03420
Class: Genetic Information Processing > Replication and repair
